EMBL GEMs Neomicrococcus aestuarii B18: Polyprenyl Metabolism
Organism: Neomicrococcus aestuarii B18
5 reactions and 2 genes.
The model file names no subsystems; reactions are grouped by the subsystem or pathway that their identifiers have in BiGG, VMH, KEGG or MetaCyc, so a group may be only a fragment of its pathway.

1. DCPDPS
   Farnesyl diphosphate + 7 Isopentenyl diphosphate → 7 Diphosphate + (E,E,E,E,E,E,E,Z,Z) Decaprenyl diphosphate  (cytosol)

2. UDPDPS2
   Isopentenyl diphosphate + (E,E,E,E,E,E,E,Z,Z) Decaprenyl diphosphate → Diphosphate + Undecaprenyl diphosphate  (cytosol)
   Genes: WP_084637293.1

3. Decaprenyl synthase (DPPS), EC 2.5.1.91
   Farnesyl diphosphate + 7 Isopentenyl diphosphate → 7 Diphosphate + All trans Decaprenyl diphosphate  (cytosol)

4. Undecaprenyl-diphosphate synthase (UDPDPS)
   Isopentenyl diphosphate + All trans Decaprenyl diphosphate → Diphosphate + Undecaprenyl diphosphate  (cytosol)
   Genes: WP_084637293.1

5. 2C-methyl-D-erythritol 2,4 cyclodiphosphate dehydratase (MECDPDH)
   2-C-methyl-D-erythritol 2,4-cyclodiphosphate + H+ → 1-hydroxy-2-methyl-2-(E)-butenyl 4-diphosphate + H2O  (cytosol)
   Genes: WP_071893828.1

Genes: WP_071893828.1, WP_084637293.1